L-arginine degradation I (arginase pathway)

Organism: Zea mays NC358
Source: MaizeGDB_E2P2_NC358 E2P2 pathway table (computationally predicted pathway/genome database)

Steps:
1. H2O + L-arginine => urea + L-ornithine (EC 3.5.3.1; ARGINASE-RXN)
   enzyme: arginase, encoded by Zm00037ab423290
2. L-ornithine + 2-oxoglutarate => L-glutamate + L-glutamate 5-semialdehyde (EC 2.6.1.13; ORNITHINE-GLU-AMINOTRANSFERASE-RXN)
   enzyme: ornithine aminotransferase, encoded by Zm00037ab050810
3. L-glutamate 5-semialdehyde + H2O + NAD+ => L-glutamate + NADH + 2 H+ (EC 1.2.1.88; RXN-14116)
   enzyme: L-glutamate gamma-semialdehyde dehydrogenase, encoded by Zm00037ab294000, Zm00037ab298380, Zm00037ab351600, Zm00037ab371520, Zm00037ab388520

Genes (7): Zm00037ab423290, Zm00037ab050810, Zm00037ab294000, Zm00037ab298380, Zm00037ab351600, Zm00037ab371520, Zm00037ab388520

Identifier: ARGASEDEG-PWY
Synonyms: L-arginase degradative pathway; L-glutamate biosynthesis
Pathway class: L-arginine Degradation; L-glutamate Biosynthesis
Evidence in the reference record: computational

Summary (from the reference record of this pathway):
General Background Arginase-mediated L-arginine degradation is widely distributed in the biosphere, and is found in all primary kingdoms [PMID 8759304]. The first step in this process, catalyzed by the enzyme arginase, is the hydrolysis of L-arginine to form L-ornithine and urea. There are many variations of the arginase pathway, since the fate of the products of the arginase reaction may be different in different organisms. Variants of arginase-based L-arginine-degradation pathways include arginine degradation I (arginase pathway), arginine degradation VI (arginase 2 pathway), and arginine degradation VII (arginase 3 pathway). About This Pathway This variant is the "classical" arginase pathway, having the widest distribution. The pathway is found in mammals as well as many bacteria. In this pathway L-arginine is converted into L-glutamate in a series of three steps; following the initial step, catalyzed by arginase, L-ornithine is converted to L-glutamate γ-semialdehyde by ornithine aminotransferase (OAT). L-glutamate γ-semialdehyde undergoes a spontaneous conversion to (S)-1-pyrroline-5-carboxylate, which is then converted in the third step, catalyzed by Δ-1-pyrroline-5-carboxylate dehydrogenase, to L-glutamate. In a subsequent step glutamate dehydrogenase (GDH) removes the amino group from L-glutamate, generating 2-oxoglutarate, which is fed to the TCA cycle (see glutamate degradation I). Such conversion into L-glutamate is a common route for the degradation of amino acids, including L-glutamine, L-histidine, and L-proline (see the pathways glutamine degradation I, histidine degradation I and proline degradation). In mammals, the enzymes catalyzing the reactions of this pathway are present in the mitochondrial matrix. There are two isoforms of mammalian arginases - a mitochondrial form, including the humane arginase type 2, and a cytosolic form, which includes the human arginase type 1. The cytosolic arginases, however, are believed to be involved mostly in the urea cycle (see urea cycle) [PMID 6408859], although this notion has been questioned [PMID 15050972]. Human arginases were found in many tissues, including kidney and prostate, brain, skeletal muscle, placenta, lung, mammary gland, macrophage, uterus, testis, and gut [PMID 9256072, 15050972]. In prokaryotes, this pathway is used for the catabolism of L-arginine as either a carbon or a nitrogen source. Arginases have been detected in and characterized from several species, including bacilii [PMID 2029528, 7540694], agrobacteria [PMID 3758074, 3957872], cyanobacteria [PMID 100070, 10648527], Proteus spp. [PMID 4579440], Thermus aquaticus [PMID 64178], and mycobacteria [PMID 13192096]. However, in most of these cases the fate of L-ornithine is not known [PMID 3534538]. In some cases L-arginine can can be utilized by the organism as both carbon and nitrogen source, while in others it is used only as a nitrogen source. In addition, some organisms possess the enzyme urease, which converts the urea formed by arginase into carbon monoxide and ammonia, a favorite nitrogen source. In some strains, such as Bacillus licheniformis, the pathway is subject to strong catabolite repression during growth on glucose [PMID 5674049]. In some strains, the pathway is also subject to nitrogen catabolite repression. Such regulation is species specific and is not universal [PMID 6124533]. Although this pathway was not originally believed to act in plants, later studies provided evidence for its existence [PMID 18419821, 18621980]. For example, in Pinus sylvestris (Scots pine), this pathway appears to be required to provide the glutamate that is needed for glutamine biosynthesis during the early stages of seed germination [PMID 18621980]. However, further work will be required to determine if this is the only pathway that operates in plants, or whether additional pathways such as arginine degradation VI (arginase 2 pathway) can also contribute to arginine degradation [PMID 18419821, 9576796].
